# Cyanoamino acid metabolism - Burkholderia mallei NCTC 10247
KEGG pathway bmaz00460
Organism: Burkholderia mallei NCTC 10247 (Prokaryotes > Bacteria > Betaproteobacteria > Burkholderia)
Derived from the reference map by orthology, which does not show that the pathway is active here.
Class: Metabolism > Metabolism of other amino acids

## Reactions
* L-Asparagine => L-Aspartate. L-Asparagine + H2O <=> L-Aspartate + Ammonia (R00485, EC 3.5.1.1). Catalysed by L-asparaginase: ansA (BM44_1928); L-asparaginase / beta-aspartyl-peptidase: iaaA (BM44_4447).
* 3-Cyano-L-alanine => gamma-Glutamyl-beta-cyanoalanine. 3-Cyano-L-alanine + L-Glutamate <=> gamma-Glutamyl-beta-cyanoalanine + H2O (R03970, EC 2.3.2.2). Catalysed by gamma-glutamyltranspeptidase / glutathione hydrolase: ggt (BM44_4421), ggt (BM44_528), BM44_837.
* 3-Aminopropiononitrile => gamma-Glutamyl-beta-aminopropiononitrile. 3-Aminopropiononitrile + L-Glutamate <=> gamma-Glutamyl-beta-aminopropiononitrile + H2O (R03971, EC 2.3.2.2). Catalysed by gamma-glutamyltranspeptidase / glutathione hydrolase: ggt, BM44_837.
* Dhurrin => (S)-4-Hydroxymandelonitrile. Dhurrin + H2O <=> (S)-4-Hydroxymandelonitrile + beta-D-Glucose (R10035, EC 3.2.1.21). Catalysed by beta-glucosidase: BM44_3186, BM44_3187.
* Glycine <=> L-Serine. 5,10-Methylenetetrahydrofolate + Glycine + H2O <=> Tetrahydrofolate + L-Serine (R00945, EC 2.1.2.1). Catalysed by glycine hydroxymethyltransferase: BM44_1275, glyA2 (BM44_4014).
* Prunasin => Mandelonitrile. Prunasin + H2O <=> Mandelonitrile + D-Glucose (R02558, EC 3.2.1.21). Catalysed by beta-glucosidase: BM44_3186, BM44_3187.
* Amygdalin => Prunasin. Prunasin + D-Glucose <=> Amygdalin + H2O (R02985, EC 3.2.1.21). Catalysed by beta-glucosidase: BM44_3186, BM44_3187.
* Lotaustralin => (2R)-2-Hydroxy-2-methylbutanenitrile. Lotaustralin + H2O <=> (2R)-2-Hydroxy-2-methylbutanenitrile + beta-D-Glucose (R10039, EC 3.2.1.21). Catalysed by beta-glucosidase: BM44_3186, BM44_3187.
* Linamarin => Acetone cyanohydrin. Linamarin + H2O <=> Acetone cyanohydrin + beta-D-Glucose (R10040, EC 3.2.1.21). Catalysed by beta-glucosidase: BM44_3186, BM44_3187.
